Citrate cycle (TCA cycle) - Mirounga leonina (Southern elephant seal)
KEGG pathway mlx00020
Organism: Mirounga leonina (Southern elephant seal) (Eukaryotes > Animals > Mammals > Carnivora)
The steps and any description are KEGG's general ones. This genome's genes are matched to them by orthology.
Class: Metabolism > Carbohydrate metabolism

The citrate cycle (TCA cycle, Krebs cycle) is an important aerobic pathway for the final steps of the oxidation of carbohydrates and fatty acids. The cycle starts with acetyl-CoA, the activated form of acetate, derived from glycolysis and pyruvate oxidation for carbohydrates and from beta oxidation of fatty acids. The two-carbon acetyl group in acetyl-CoA is transferred to the four-carbon compound of oxaloacetate to form the six-carbon compound of citrate. In a series of reactions two carbons in citrate are oxidized to CO2 and the reaction pathway supplies NADH for use in the oxidative phosphorylation and other metabolic processes. The pathway also supplies important precursor metabolites including 2-oxoglutarate. At the end of the cycle the remaining four-carbon part is transformed back to oxaloacetate. According to the genome sequence data, many organisms seem to lack genes for the full cycle, but contain genes for specific segments.

## Citrate cycle (TCA cycle, Krebs cycle) (module M00009, complete in this genome)
1. Acetyl-CoA + Oxaloacetate <=> Citrate. Citrate + CoA <=> Acetyl-CoA + H2O + Oxaloacetate (R00351, EC 2.3.3.1). Catalysed by citrate synthase: CS (118008710).
2. Citrate <=> Isocitrate. Citrate <=> cis-Aconitate + H2O (R01325, EC 4.2.1.3). Catalysed by aconitate hydratase: ACO2 (117998629), ACO1 (118018040). Then: Isocitrate <=> cis-Aconitate + H2O (R01900, EC 4.2.1.3). Catalysed by aconitate hydratase: ACO2, ACO1. Alternatively: Citrate <=> Isocitrate (R01324, EC 4.2.1.3). Catalysed by aconitate hydratase: ACO2, ACO1.
3. Isocitrate => 2-Oxoglutarate. Isocitrate + NADP+ <=> Oxalosuccinate + NADPH + H+ (R01899, EC 1.1.1.42). Catalysed by isocitrate dehydrogenase: IDH1 (118012094), IDH2 (118023061). Then: Oxalosuccinate <=> 2-Oxoglutarate + CO2 (R00268, EC 1.1.1.42). Catalysed by isocitrate dehydrogenase: IDH1, IDH2. Alternatively: Isocitrate + NADP+ <=> 2-Oxoglutarate + CO2 + NADPH + H+ (R00267, EC 1.1.1.42). Catalysed by isocitrate dehydrogenase: IDH1, IDH2. Alternatively: Isocitrate + NAD+ <=> 2-Oxoglutarate + CO2 + NADH + H+ (R00709, EC 1.1.1.41). Catalysed by isocitrate dehydrogenase (NAD+): IDH3B (118011317), IDH3G (118014892), IDH3A (118023135).
4. 2-Oxoglutarate + Enzyme N6-(lipoyl)lysine => [Dihydrolipoyllysine-residue succinyltransferase] S-succinyldihydrolipoyllysine. 2-Oxoglutarate + Thiamin diphosphate <=> 3-Carboxy-1-hydroxypropyl-ThPP + CO2 (R00621, EC 1.2.4.2). Catalysed by 2-oxoglutarate dehydrogenase E1 component: OGDHL (118022886), OGDH (118024502). Then: 3-Carboxy-1-hydroxypropyl-ThPP + Enzyme N6-(lipoyl)lysine <=> [Dihydrolipoyllysine-residue succinyltransferase] S-succinyldihydrolipoyllysine + Thiamin diphosphate (R03316, EC 1.2.4.2). Catalysed by 2-oxoglutarate dehydrogenase E1 component: OGDHL, OGDH. Alternatively: 2-Oxoglutarate + Enzyme N6-(lipoyl)lysine <=> [Dihydrolipoyllysine-residue succinyltransferase] S-succinyldihydrolipoyllysine + CO2 (R01700, EC 1.2.4.2). Catalysed by 2-oxoglutarate dehydrogenase E1 component: OGDHL, OGDH.
5. [Dihydrolipoyllysine-residue succinyltransferase] S-succinyldihydrolipoyllysine <=> Succinyl-CoA + Enzyme N6-(dihydrolipoyl)lysine. Succinyl-CoA + Enzyme N6-(dihydrolipoyl)lysine <=> CoA + [Dihydrolipoyllysine-residue succinyltransferase] S-succinyldihydrolipoyllysine (R02570, EC 2.3.1.61). Catalysed by 2-oxoglutarate dehydrogenase E2 component (dihydrolipoamide succinyltransferase): DLST (118002259).
6. Enzyme N6-(dihydrolipoyl)lysine <=> Enzyme N6-(lipoyl)lysine. Enzyme N6-(dihydrolipoyl)lysine + NAD+ <=> Enzyme N6-(lipoyl)lysine + NADH + H+ (R07618, EC 1.8.1.4). Catalysed by dihydrolipoyl dehydrogenase: DLD (118020610).
7. Succinyl-CoA <=> Succinate. GTP + Succinate + CoA <=> GDP + Orthophosphate + Succinyl-CoA (R00432, EC 6.2.1.4). Catalysed by succinyl-CoA synthetase alpha subunit: SUCLG1 (118007923); succinyl-CoA synthetase beta subunit: SUCLG2 (118005553), SUCLA2 (118009429). Alternatively: ITP + Succinate + CoA <=> IDP + Orthophosphate + Succinyl-CoA (R00727, EC 6.2.1.4). Catalysed by succinyl-CoA synthetase alpha subunit: SUCLG1; succinyl-CoA synthetase beta subunit: SUCLG2, SUCLA2.
8. Succinate <=> Fumarate. Quinone + Succinate <=> Hydroquinone + Fumarate (R02164, EC 1.3.5.1). Catalysed by succinate dehydrogenase (ubiquinone) flavoprotein subunit: SDHA (118006277); succinate dehydrogenase (ubiquinone) iron-sulfur subunit: SDHB (118019953); succinate dehydrogenase (ubiquinone) cytochrome b560 subunit: 118001049, SDHC (118014021); succinate dehydrogenase (ubiquinone) membrane anchor subunit: SDHD (118013236).
9. Fumarate <=> (S)-Malate. (S)-Malate <=> Fumarate + H2O (R01082, EC 4.2.1.2). Catalysed by fumarate hydratase, class II: FH (118014543).
10. (S)-Malate <=> Oxaloacetate. (S)-Malate + NAD+ <=> Oxaloacetate + NADH + H+ (R00342, EC 1.1.1.37). Catalysed by malate dehydrogenase: MDH1 (118008069); malate dehydrogenase: MDH2 (117999471), 118017382, 118019439.

## Pyruvate oxidation, pyruvate => acetyl-CoA (module M00307, complete in this genome)
1. Pyruvate + Thiamin diphosphate => 2-(alpha-Hydroxyethyl)thiamine diphosphate. Pyruvate + Thiamin diphosphate <=> 2-(alpha-Hydroxyethyl)thiamine diphosphate + CO2 (R00014, EC 1.2.4.1). Catalysed by pyruvate dehydrogenase E1 component subunit alpha: PDHA1 (118007442), PDHA2 (118010186); pyruvate dehydrogenase E1 component subunit beta: PDHB (118005043).
2. 2-(alpha-Hydroxyethyl)thiamine diphosphate + Enzyme N6-(lipoyl)lysine <=> [Dihydrolipoyllysine-residue acetyltransferase] S-acetyldihydrolipoyllysine + Thiamin diphosphate (R03270, EC 1.2.4.1). Catalysed by pyruvate dehydrogenase E1 component subunit alpha: PDHA1, PDHA2; pyruvate dehydrogenase E1 component subunit beta: PDHB.
3. [Dihydrolipoyllysine-residue acetyltransferase] S-acetyldihydrolipoyllysine <=> Acetyl-CoA + Enzyme N6-(dihydrolipoyl)lysine. Acetyl-CoA + Enzyme N6-(dihydrolipoyl)lysine <=> CoA + [Dihydrolipoyllysine-residue acetyltransferase] S-acetyldihydrolipoyllysine (R02569, EC 2.3.1.12). Catalysed by pyruvate dehydrogenase E2 component (dihydrolipoyllysine-residue acetyltransferase): DLAT (118013231).
  Alternative to steps 1-3: Pyruvate => Acetyl-CoA. Pyruvate + CoA + NAD+ <=> Acetyl-CoA + CO2 + NADH + H+ (R00209, EC 1.2.1.104). Catalysed by pyruvate dehydrogenase E1 component subunit alpha: PDHA1, PDHA2; pyruvate dehydrogenase E1 component subunit beta: PDHB; dihydrolipoyl dehydrogenase: DLD; pyruvate dehydrogenase E2 component (dihydrolipoyllysine-residue acetyltransferase): DLAT.
4. Enzyme N6-(dihydrolipoyl)lysine <=> Enzyme N6-(lipoyl)lysine. Reaction R07618 (DLD), as in step 6 of module M00009.

## Further reactions
  Acetyl-CoA + Oxaloacetate <=> Citrate. ATP + Citrate + CoA <=> ADP + Orthophosphate + Acetyl-CoA + Oxaloacetate (R00352, EC 2.3.3.8). Catalysed by ATP citrate (pro-S)-lyase: ACLY (118024894).
  Oxaloacetate => Phosphoenolpyruvate. GTP + Oxaloacetate <=> GDP + Phosphoenolpyruvate + CO2 (R00431, EC 4.1.1.32). Catalysed by phosphoenolpyruvate carboxykinase (GTP): PCK2 (118003117), PCK1 (118023997).
  Oxaloacetate => Phosphoenolpyruvate. ITP + Oxaloacetate <=> IDP + Phosphoenolpyruvate + CO2 (R00726, EC 4.1.1.32). Catalysed by phosphoenolpyruvate carboxykinase (GTP): PCK2, PCK1.
  Pyruvate => Oxaloacetate. ATP + Pyruvate + HCO3- <=> ADP + Orthophosphate + Oxaloacetate (R00344, EC 6.4.1.1). Catalysed by pyruvate carboxylase: PC (118016108).

## Compounds on the reference map, across all species
Pyruvate; Acetyl-CoA; 2-Oxoglutarate; Oxaloacetate; Succinate; Thiamin diphosphate; Phosphoenolpyruvate; Succinyl-CoA; Fumarate; (S)-Malate; Citrate; Isocitrate; cis-Aconitate; 2-(alpha-Hydroxyethyl)thiamine diphosphate; Oxalosuccinate; 3-Carboxy-1-hydroxypropyl-ThPP; Enzyme N6-(lipoyl)lysine; Enzyme N6-(dihydrolipoyl)lysine; [Dihydrolipoyllysine-residue succinyltransferase] S-succinyldihydrolipoyllysine; [Dihydrolipoyllysine-residue acetyltransferase] S-acetyldihydrolipoyllysine

## Modules complete in this genome
  Citrate cycle, first carbon oxidation, oxaloacetate => 2-oxoglutarate (M00010)
  Citrate cycle, second carbon oxidation, 2-oxoglutarate => oxaloacetate (M00011)
  Gluconeogenesis, oxaloacetate => fructose-6P (M00003)
  Citrate cycle (TCA cycle, Krebs cycle) (M00009)
  Pyruvate oxidation, pyruvate => acetyl-CoA (M00307)

## Related pathways
  Glycolysis / Gluconeogenesis; Ascorbate and aldarate metabolism; Fatty acid biosynthesis; Fatty acid elongation; Fatty acid degradation; Oxidative phosphorylation; Arginine biosynthesis; Alanine, aspartate and glutamate metabolism; Valine, leucine and isoleucine degradation; Tyrosine metabolism; D-Amino acid metabolism; Glyoxylate and dicarboxylate metabolism
